L-valine biosynthesis in Gemmatimonas aurantiaca T-27

Class: Amino-acid biosynthesis. Proteins placed by automatic annotation (unreviewed entries).

Sub-pathway: L-valine from pyruvate
Step 3 of 4: dihydroxy-acid dehydratase (EC 4.2.1.9). Genes: ilvD (GAU_1349, C1A831), ilvD (GAU_3189, C1ACK4)
  (2R,3R)-2,3-dihydroxy-3-methylpentanoate = (S)-3-methyl-2-oxopentanoate + H2O [RHEA:27694]
  (2R)-2,3-dihydroxy-3-methylbutanoate = 3-methyl-2-oxobutanoate + H2O [RHEA:24809]
Step 4 of 4: branched-chain-amino-acid transaminase (EC 2.6.1.42). Genes: ilvE (GAU_3738, C1AE53)
  L-valine + 2-oxoglutarate = 3-methyl-2-oxobutanoate + L-glutamate [RHEA:24813]
  L-isoleucine + 2-oxoglutarate = (S)-3-methyl-2-oxopentanoate + L-glutamate [RHEA:24801]
  L-leucine + 2-oxoglutarate = 4-methyl-2-oxopentanoate + L-glutamate [RHEA:18321]
